Bacterial cellulose biosynthesis in Hyphomonas polymorpha PS728

Class: Glycan metabolism. Proteins placed by automatic annotation (unreviewed entries).

Member: cellulose synthase (UDP-forming) (EC 2.4.1.12). Genes: HPO_04385 (A0A062VMZ8)
  [(1->4)-beta-D-glucosyl](n) + UDP-alpha-D-glucose = [(1->4)-beta-D-glucosyl](n+1) + UDP + H(+) [RHEA:19929]
Other members. Genes: HPO_04380 (A0A062VLQ8)
